XMP biosynthesis via de novo pathway in Flagellimonas zhangzhouensis

Class: Purine metabolism. Proteins placed by automatic annotation (unreviewed entries).

Sub-pathway: XMP from IMP
Step 1 of 1: IMP dehydrogenase (EC 1.1.1.205). Genes: guaB (SAMN04487892_0391, A0A1H2QXX7)
  IMP + NAD(+) + H2O = XMP + NADH + H(+) [RHEA:11708]
